Organism: Parathermosynechococcus lividus PCC 6715. Proteins placed by automatic annotation (unreviewed entries).

Member: cytochrome-c oxidase (EC 7.1.1.9). Genes: BRW62_00890 (A0A2D2PZ82)
  4 Fe(II)-[cytochrome c] + O2 + 8 H(+)(in) = 4 Fe(III)-[cytochrome c] + 2 H2O + 4 H(+)(out) [RHEA:11436]

Pathway: oxidative phosphorylation (energy metabolism) in Parathermosynechococcus lividus PCC 6715.
